A KEGG organism pathway
Organism: Scheffersomyces stipitis (Eukaryotes > Fungi > Ascomycetes > Pichiomycetes)
Projected from a reference pathway through KEGG orthologs, so not all of it need apply to this organism.

[Reactions]
- 2-Aminoethylphosphonate => CMP-2-aminoethylphosphonate. CTP + 2-Aminoethylphosphonate <=> Diphosphate + CMP-2-aminoethylphosphonate (R04247, EC 2.7.7.14). Catalysed by ethanolamine-phosphate cytidylyltransferase: MUQ1 (PICST_76493).
- CMP-2-aminoethylphosphonate => Diacylglyceryl-2-aminoethylphosphonate. CMP-2-aminoethylphosphonate + 1,2-Diacyl-sn-glycerol <=> CMP + Diacylglyceryl-2-aminoethylphosphonate (R04920, EC 2.7.8.1). Catalysed by ethanolaminephosphotransferase: EPT1 (PICST_40464).
- N-Trimethyl-2-aminoethylphosphonate => CMP-N-trimethyl-2-aminoethylphosphonate. CTP + N-Trimethyl-2-aminoethylphosphonate <=> Diphosphate + CMP-N-trimethyl-2-aminoethylphosphonate (R02590, EC 2.7.7.15). Catalysed by choline-phosphate cytidylyltransferase: PCT1 (PICST_31198).

The pathway described above: Phosphonate and phosphinate metabolism - Scheffersomyces stipitis
KEGG pathway pic00440
Class: Metabolism > Metabolism of other amino acids
